L-valine biosynthesis in Propionibacterium ruminifibrarum

Class: Amino-acid biosynthesis. Proteins placed by automatic annotation (unreviewed entries).

Sub-pathway: L-valine from pyruvate
Step 1 of 4: acetolactate synthase (EC 2.2.1.6). Genes: PROPJV5_1911 (A0A375I4D8), PROPJV5_1912 (A0A375I574)
  2 pyruvate + H(+) = (2S)-2-acetolactate + CO2 [RHEA:25249]
Step 2 of 4: ketol-acid reductoisomerase (NADP(+)) (EC 1.1.1.86); ketol-acid reductoisomerase [NAD(P)(+)] (EC 1.1.1.383). Genes: ilvC (PROPJV5_1913, A0A375I6B2)
  (2R)-2,3-dihydroxy-3-methylbutanoate + NADP(+) = (2S)-2-acetolactate + NADPH + H(+) [RHEA:22068]
  (2R,3R)-2,3-dihydroxy-3-methylpentanoate + NADP(+) = (S)-2-ethyl-2-hydroxy-3-oxobutanoate + NADPH + H(+) [RHEA:13493]
Step 3 of 4: dihydroxy-acid dehydratase (EC 4.2.1.9). Genes: ilvD (PROPJV5_1151, A0A375I4Q2)
  (2R,3R)-2,3-dihydroxy-3-methylpentanoate = (S)-3-methyl-2-oxopentanoate + H2O [RHEA:27694]
  (2R)-2,3-dihydroxy-3-methylbutanoate = 3-methyl-2-oxobutanoate + H2O [RHEA:24809]
Step 4 of 4: branched-chain-amino-acid transaminase (EC 2.6.1.42). Genes: PROPJV5_0646 (A0A375I0U5)
  L-leucine + 2-oxoglutarate = 4-methyl-2-oxopentanoate + L-glutamate [RHEA:18321]
  L-isoleucine + 2-oxoglutarate = (S)-3-methyl-2-oxopentanoate + L-glutamate [RHEA:24801]
  L-valine + 2-oxoglutarate = 3-methyl-2-oxobutanoate + L-glutamate [RHEA:24813]
